One subsystem of EMBL GEMs Snodgrassella alvi wkB2, a genome-scale metabolic model of Snodgrassella alvi wkB2: 10 reactions and 7 genes.
The model file names no subsystems; reactions are grouped by the subsystem or pathway that their identifiers have in BiGG, VMH, KEGG or MetaCyc, so a group may be only a fragment of its pathway.

- D-Glucose 6-phosphate + Nicotinamide adenine dinucleotide phosphate ⇌ 6-phospho-D-glucono-1,5-lactone + H+ + Nicotinamide adenine dinucleotide phosphate - reduced in the cytosol. Glucose 6-phosphate dehydrogenase (EC 1.1.1.49), no gene assigned.
- 6-phospho-D-glucono-1,5-lactone + H2O → 6-Phospho-D-gluconate + H+ in the cytosol. 6-phosphogluconolactonase (EC 3.1.1.31), encoded by pgl.
- 6-Phospho-D-gluconate → 2-Dehydro-3-deoxy-D-gluconate 6-phosphate + H2O in the cytosol. 6-phosphogluconate dehydratase (EC 4.2.1.12), encoded by SALWKB2_RS08485.
- 2-Dehydro-3-deoxy-D-gluconate 6-phosphate → Glyceraldehyde 3-phosphate + Pyruvate in the cytosol. 2-dehydro-3-deoxy-phosphogluconate aldolase (EC 4.1.2.55), no gene assigned.
- Glyceraldehyde 3-phosphate + Sedoheptulose 7-phosphate ⇌ D-Erythrose 4-phosphate + D-Fructose 6-phosphate in the cytosol. Transaldolase (EC 2.2.1.2), encoded by tal.
- D-Erythrose 4-phosphate + D-Xylulose 5-phosphate ⇌ D-Fructose 6-phosphate + Glyceraldehyde 3-phosphate in the cytosol. Transketolase (EC 2.2.1.1), encoded by tkt.
- Alpha-D-Ribose 5-phosphate + D-Xylulose 5-phosphate ⇌ Glyceraldehyde 3-phosphate + Sedoheptulose 7-phosphate in the cytosol. Transketolase (EC 2.2.1.1), encoded by tkt.
- D-Glucose 6-phosphate ⇌ Beta D glucose 6 phosphate in the cytosol. Glucose 6 phosphate isomerase (EC 5.3.1.9), encoded by pgi.
- Alpha-D-Ribose 5-phosphate ⇌ D-Ribulose 5-phosphate in the cytosol. Ribose-5-phosphate isomerase (EC 5.3.1.6), encoded by rpiA.
- D-Ribulose 5-phosphate ⇌ D-Xylulose 5-phosphate in the cytosol. Ribulose 5-phosphate 3-epimerase (EC 5.1.3.1), encoded by rpe.

Subsystem: Pentose phosphate pathway